Organism: Marinomonas posidonica IVIA-Po-181. Proteins placed by automatic annotation (unreviewed entries).

Sub-pathway: L-cysteine from L-serine
Step 1 of 2: serine O-acetyltransferase (EC 2.3.1.30). Genes: Mar181_0850 (F6CSR4)
  L-serine + acetyl-CoA = O-acetyl-L-serine + CoA [RHEA:24560]
Step 2 of 2: cysteine synthase (EC 2.5.1.47). Genes: Mar181_2652 (F6CY51), Mar181_1529 (F6CYG3)
  O-acetyl-L-serine + hydrogen sulfide = L-cysteine + acetate [RHEA:14829]

Pathway: L-cysteine biosynthesis (amino-acid biosynthesis) in Marinomonas posidonica IVIA-Po-181.
